# Carbohydrate metabolism > plastidial glycolysis > triosephosphate isomerase

Organism: Trifolium pratense
Source: MapMan bin assignment (PLAZA 5.0)

Genes assigned to this bin (1):
- TPR.G32799

Identifier: 3.12.3
Parent bin: Carbohydrate metabolism > plastidial glycolysis
